Organism: Alteraurantiacibacter aestuarii. Proteins placed by automatic annotation (unreviewed entries).

Sub-pathway: L-valine from pyruvate
Step 4 of 4: branched-chain-amino-acid transaminase (EC 2.6.1.42). Genes: GRI32_03765 (A0A844ZKQ5)
  L-leucine + 2-oxoglutarate = 4-methyl-2-oxopentanoate + L-glutamate [RHEA:18321]
  L-isoleucine + 2-oxoglutarate = (S)-3-methyl-2-oxopentanoate + L-glutamate [RHEA:24801]
  L-valine + 2-oxoglutarate = 3-methyl-2-oxobutanoate + L-glutamate [RHEA:24813]

Pathway: L-valine biosynthesis (amino-acid biosynthesis) in Alteraurantiacibacter aestuarii.
